# Novobiocin biosynthesis - Roseobacter fucihabitans
KEGG pathway rfu00401
Organism: Roseobacter fucihabitans (Prokaryotes > Bacteria > Alphaproteobacteria > Roseobacter)
Projected from a reference pathway through KEGG orthologs, so not all of it need apply to this organism.
Class: Metabolism > Biosynthesis of other secondary metabolites

[Reactions]
  L-Tyrosine <=> 3-(4-Hydroxyphenyl)pyruvate. L-Tyrosine + 2-Oxoglutarate <=> 3-(4-Hydroxyphenyl)pyruvate + L-Glutamate (R00734, EC 2.6.1.1, 2.6.1.9). Catalysed by aspartate aminotransferase: ROLI_006320; aspartate aminotransferase: tyrB (ROLI_001800); histidinol-phosphate aminotransferase: hisC_2 (ROLI_025300), hisC_3 (ROLI_035620).
  Prephenate => 3-(4-Hydroxyphenyl)pyruvate. Prephenate + NAD+ <=> 3-(4-Hydroxyphenyl)pyruvate + CO2 + NADH + H+ (R01728, EC 1.3.1.12). Catalysed by cyclohexadieny/prephenate dehydrogenase: tyrC (ROLI_035610).
